Arachidonic acid metabolism - Enhydra lutris kenyoni (northern sea otter)
KEGG pathway elk00590
Organism: Enhydra lutris kenyoni (northern sea otter) (Eukaryotes > Animals > Mammals > Carnivora)
The steps and any description are KEGG's general ones. This genome's genes are matched to them by orthology.
Class: Metabolism > Lipid metabolism

## Reactions
  Phosphatidylcholine <=> Arachidonate. Phosphatidylcholine + H2O <=> 1-Acyl-sn-glycero-3-phosphocholine + Arachidonate (R01317, EC 3.1.1.4). Catalysed by secretory phospholipase A2: 111145232, 111154579, PLA2G5 (111154809), 111154917, 111154927, 111154930, 111156262, 111156318, 111157595, 111160096; phospholipase B1, membrane-associated: 111139296; cytosolic phospholipase A2: 111140157, 111140619, 111150782, 111160468, 111162039; calcium-independent phospholipase A2: 111157482; HRAS-like suppressor 3: 111149407.
  Arachidonate => Prostaglandin G2. Arachidonate + 2 Oxygen <=> Prostaglandin G2 (R01590, EC 1.14.99.1). Catalysed by prostaglandin-endoperoxide synthase 1: 111145816; prostaglandin-endoperoxide synthase 2: 111150791.
  Prostaglandin G2 => Prostaglandin H2. Prostaglandin H2 + Acceptor + H2O <=> Prostaglandin G2 + Reduced acceptor (R00073, EC 1.14.99.1). Catalysed by prostaglandin-endoperoxide synthase 1: 111145816; prostaglandin-endoperoxide synthase 2: 111150791.
  Prostaglandin F2alpha => 15-Keto-prostaglandin F2alpha. Prostaglandin F2alpha + NAD+ <=> 15-Keto-prostaglandin F2alpha + NADH + H+ (R02683, EC 1.1.1.141). Catalysed by 15-hydroxyprostaglandin dehydrogenase (NAD): 111153747.
  Prostaglandin H2 <=> Prostaglandin E2 (R02265, EC 5.3.99.3). Catalysed by microsomal prostaglandin-E synthase 2: 111146395; microsomal prostaglandin-E synthase 1: 111146018; cytosolic prostaglandin-E synthase: 111160212.
  Prostaglandin E2 => (5Z,13E)-11alpha-Hydroxy-9,15-dioxoprost-5,13-dienoate. Prostaglandin E2 + NAD+ <=> (5Z,13E)-11alpha-Hydroxy-9,15-dioxoprost-5,13-dienoate + NADH + H+ (R02580, EC 1.1.1.141). Catalysed by 15-hydroxyprostaglandin dehydrogenase (NAD): 111153747.
  (5Z,13E)-11alpha-Hydroxy-9,15-dioxoprost-5,13-dienoate => (5Z)-11alpha-Hydroxy-9,15-dioxoprostanoate. (5Z)-11alpha-Hydroxy-9,15-dioxoprostanoate + NAD+ <=> (5Z,13E)-11alpha-Hydroxy-9,15-dioxoprost-5,13-dienoate + NADH + H+ (R04556, EC 1.3.1.48). Catalysed by prostaglandin reductase 3: PTGR3 (111154242); prostaglandin reductase 1: 111146228; prostaglandin reductase 2: 111148630.
  (5Z,13E)-11alpha-Hydroxy-9,15-dioxoprost-5,13-dienoate => (5Z)-11alpha-Hydroxy-9,15-dioxoprostanoate. (5Z)-11alpha-Hydroxy-9,15-dioxoprostanoate + NADP+ <=> (5Z,13E)-11alpha-Hydroxy-9,15-dioxoprost-5,13-dienoate + NADPH + H+ (R04557, EC 1.3.1.48). Catalysed by prostaglandin reductase 3: PTGR3; prostaglandin reductase 1: 111146228; prostaglandin reductase 2: 111148630.
  Prostaglandin E2 => Prostaglandin F2alpha. Prostaglandin F2alpha + NADP+ <=> Prostaglandin E2 + NADPH + H+ (R02581, EC 1.1.1.184, 1.1.1.189). Catalysed by carbonyl reductase 1: 111155701, 111155789; carbonyl reductase 2: 111160397; carbonyl reductase 3: 111155781.
  Prostaglandin H2 <=> Prostaglandin D2 (R02266, EC 5.3.99.2). Catalysed by prostaglandin-H2 D-isomerase: 111145644; prostaglandin-H2 D-isomerase / glutathione transferase: 111157708.
  Prostaglandin D2 => 11-epi-Prostaglandin F2alpha. 11-epi-Prostaglandin F2alpha + NADP+ <=> Prostaglandin D2 + H+ + NADPH (R02799, EC 1.1.1.188). Catalysed by aldo-keto reductase family 1 member C3: 111158636.
  Prostaglandin H2 <=> Prostaglandin I2 (R02267, EC 5.3.99.4). Catalysed by prostacyclin synthase: 111141584.
  Prostaglandin H2 <=> Thromboxane A2 (R02268, EC 5.3.99.5). Catalysed by thromboxane-A synthase: 111151949.
  Prostaglandin H2 => Prostaglandin F2alpha. Thioredoxin + Prostaglandin H2 <=> Thioredoxin disulfide + Prostaglandin F2alpha (R09506, EC 1.11.1.20). Catalysed by prostamide/prostaglandin F2alpha synthase: PRXL2B (111154768).
  Arachidonate => 15(S)-HPETE. Arachidonate + Oxygen <=> 15(S)-HPETE (R01593, EC 1.13.11.33). Catalysed by arachidonate 15-lipoxygenase: ALOX15 (111161195); arachidonate 15-lipoxygenase (second type) / 8-lipoxygenase (S-type): ALOX15B (111161159).
  15(S)-HPETE => (15S)-15-Hydroxy-5,8,11-cis-13-trans-eicosatetraenoate. 2 Glutathione + 15(S)-HPETE <=> Glutathione disulfide + (15S)-15-Hydroxy-5,8,11-cis-13-trans-eicosatetraenoate + H2O (R07035, EC 1.11.1.12). Catalysed by phospholipid-hydroperoxide glutathione peroxidase: GPX4 (111161740).
  15(S)-HPETE <=> 15H-11,12-EETA (R07042, EC 1.14.14.1). Catalysed by cytochrome P450 family 2 subfamily C: 111144935, 111144947; cytochrome P450 family 2 subfamily J: 111143525.
  15H-11,12-EETA => 11,12,15-THETA. 15H-11,12-EETA + H2O <=> 11,12,15-THETA (R07044, EC 1.14.14.1). Catalysed by cytochrome P450 family 2 subfamily J: 111143525.
  15(S)-HPETE <=> 11H-14,15-EETA (R07043, EC 1.14.14.1). Catalysed by cytochrome P450 family 2 subfamily C: 111144935, 111144947; cytochrome P450 family 2 subfamily J: 111143525.
  11H-14,15-EETA => 11,14,15-THETA. 11H-14,15-EETA + H2O <=> 11,14,15-THETA (R07045, EC 1.14.14.1). Catalysed by cytochrome P450 family 2 subfamily J: 111143525.
  Arachidonate => 5(S)-HPETE. Arachidonate + Oxygen <=> 5(S)-HPETE (R01595, EC 1.13.11.34). Catalysed by arachidonate 5-lipoxygenase: ALOX5 (111144974).
  5(S)-HPETE => Leukotriene A4. 5(S)-HPETE <=> Leukotriene A4 + H2O (R03058, EC 1.13.11.34). Catalysed by arachidonate 5-lipoxygenase: ALOX5.
  Leukotriene A4 => Leukotriene B4. Leukotriene A4 + H2O <=> Leukotriene B4 (R03057, EC 3.3.2.6). Catalysed by leukotriene-A4 hydrolase: 111142099.
  Leukotriene B4 => 12-Keto-leukotriene B4. Leukotriene B4 + NAD+ <=> 12-Keto-leukotriene B4 + H+ + NADH (R03863, EC 1.3.1.48). Catalysed by prostaglandin reductase 3: PTGR3; prostaglandin reductase 1: 111146228; prostaglandin reductase 2: 111148630.
  Leukotriene B4 => 12-Keto-leukotriene B4. Leukotriene B4 + NADP+ <=> 12-Keto-leukotriene B4 + H+ + NADPH (R03864, EC 1.3.1.48). Catalysed by prostaglandin reductase 3: PTGR3; prostaglandin reductase 1: 111146228; prostaglandin reductase 2: 111148630.
  Leukotriene A4 => Leukotriene C4. Leukotriene A4 + Glutathione <=> Leukotriene C4 (R03059, EC 4.4.1.20). Catalysed by leukotriene-C4 synthase: 111158923.
  Leukotriene C4 => Leukotriene D4. Leukotriene C4 + H2O <=> Leukotriene D4 + L-Glutamate (R09875, EC 3.4.19.14). Catalysed by gamma-glutamyltranspeptidase / glutathione hydrolase / leukotriene-C4 hydrolase: 111142475, 111142609.
  5(S)-HPETE => 5(S)-HETE. 2 Glutathione + 5(S)-HPETE <=> Glutathione disulfide + 5(S)-HETE + H2O (R07034, EC 1.11.1.12). Catalysed by phospholipid-hydroperoxide glutathione peroxidase: GPX4.
  Arachidonate => 12(S)-HPETE. Arachidonate + Oxygen <=> 12(S)-HPETE (R01596, EC 1.13.11.31). Catalysed by arachidonate 12-lipoxygenase: ALOX12 (111161172).
  12(S)-HPETE <=> Hepoxilin A3 (R07039, EC 5.4.4.7). Catalysed by hydroperoxy icosatetraenoate dehydratase/isomerase: ALOXE3 (111161151).
  12(S)-HPETE <=> Hepoxilin B3 (R07040, EC 5.4.4.7). Catalysed by hydroperoxy icosatetraenoate dehydratase/isomerase: ALOXE3.
  12(S)-HPETE => 12(S)-HETE. 2 Glutathione + 12(S)-HPETE <=> Glutathione disulfide + 12(S)-HETE + H2O (R13043, EC 1.11.1.12). Catalysed by phospholipid-hydroperoxide glutathione peroxidase: GPX4.
  12(S)-HPETE => 12-OxoETE. 12(S)-HPETE <=> 12-OxoETE + H2O (R13045, EC 4.2.1.152). Catalysed by hydroperoxy icosatetraenoate dehydratase/isomerase: ALOXE3.
  Arachidonate => 12(R)-HPETE. Arachidonate + Oxygen <=> 12(R)-HPETE (R07038, EC 1.13.11.-). Catalysed by arachidonate 12-lipoxygenase (R-type): 111161187.
  12(R)-HPETE => 12-OxoETE. 12(R)-HPETE <=> 12-OxoETE + H2O (R13044, EC 4.2.1.152). Catalysed by hydroperoxy icosatetraenoate dehydratase/isomerase: ALOXE3.
  Arachidonate => 20-HETE. Arachidonate + [Reduced NADPH---hemoprotein reductase] + Oxygen <=> 20-HETE + [Oxidized NADPH---hemoprotein reductase] + H2O (R07041, EC 1.14.14.80). Catalysed by long-chain fatty acid omega-monooxygenase: 111155107; long-chain fatty acid omega-monooxygenase: 111142795, 111142984, 111143116, 111143122.
  Arachidonate => 19(S)-HETE. Arachidonate + [Reduced NADPH---hemoprotein reductase] + Oxygen <=> 19(S)-HETE + [Oxidized NADPH---hemoprotein reductase] + H2O (R07046, EC 1.14.14.1, 1.14.14.80, 1.14.14.-). Catalysed by cytochrome P450 family 2 subfamily E1: 111145414; cytochrome P450 family 2 subfamily J: 111143525; long-chain fatty acid omega-monooxygenase: 111155107; long-chain fatty acid omega-monooxygenase: 111142795, 111142984, 111143116, 111143122.
  Arachidonate => 14,15-EET. Arachidonate + Oxygen + NADPH + H+ <=> 14,15-EET + NADP+ + H2O (R07048, EC 1.14.14.1). Catalysed by cytochrome P450 family 2 subfamily B: 111161484, 111161535; cytochrome P450 family 2 subfamily C: 111144935, 111144947; cytochrome P450 family 2 subfamily J: 111143525.
  14,15-EET => 14,15-DHET. 14,15-EET + H2O <=> 14,15-DHET (R07108, EC 3.3.2.10). Catalysed by soluble epoxide hydrolase / lipid-phosphate phosphatase: 111152645.
  Arachidonate => 11,12-EET. Arachidonate + Oxygen + NADPH + H+ <=> 11,12-EET + NADP+ + H2O (R07050, EC 1.14.14.1). Catalysed by cytochrome P450 family 2 subfamily B: 111161484, 111161535; cytochrome P450 family 2 subfamily C: 111144935, 111144947; cytochrome P450 family 2 subfamily J: 111143525; long-chain fatty acid omega-monooxygenase: 111142795, 111142984, 111143116, 111143122.
  11,12-EET => 11,12-DHET. 11,12-EET + H2O <=> 11,12-DHET (R07109, EC 3.3.2.10). Catalysed by soluble epoxide hydrolase / lipid-phosphate phosphatase: 111152645.
  Arachidonate => 8,9-EET. Arachidonate + Oxygen + NADPH + H+ <=> 8,9-EET + NADP+ + H2O (R07051, EC 1.14.14.1). Catalysed by cytochrome P450 family 2 subfamily B: 111161484, 111161535; cytochrome P450 family 2 subfamily C: 111144935, 111144947; cytochrome P450 family 2 subfamily J: 111143525.
  8,9-EET => 8,9-DHET. 8,9-EET + H2O <=> 8,9-DHET (R07110, EC 3.3.2.10). Catalysed by soluble epoxide hydrolase / lipid-phosphate phosphatase: 111152645.
  Arachidonate => 5,6-EET. Arachidonate + Oxygen + NADPH + H+ <=> 5,6-EET + NADP+ + H2O (R07052, EC 1.14.14.1). Catalysed by cytochrome P450 family 2 subfamily B: 111161484, 111161535; cytochrome P450 family 2 subfamily C: 111144935, 111144947; cytochrome P450 family 2 subfamily J: 111143525.
  5,6-EET => 5,6-DHET. 5,6-EET + H2O <=> 5,6-DHET (R07111, EC 3.3.2.10). Catalysed by soluble epoxide hydrolase / lipid-phosphate phosphatase: 111152645.
  Arachidonate => 8(S)-HPETE. Arachidonate + Oxygen <=> 8(S)-HPETE (R07053, EC 1.13.11.-). Catalysed by arachidonate 15-lipoxygenase (second type) / 8-lipoxygenase (S-type): ALOX15B.
  Arachidonate => 16(R)-HETE. Arachidonate + Oxygen + NADPH + H+ <=> 16(R)-HETE + NADP+ + H2O (R07054, EC 1.14.14.1). Catalysed by cytochrome P450 family 2 subfamily C: 111144935, 111144947.
